A KEGG organism pathway
Organism: Polaribacter vadi (Prokaryotes > Bacteria > Bacteroidota > Polaribacter)
The steps and any description are KEGG's general ones. This genome's genes are matched to them by orthology.

[Reaction sequence 1]
1) Phosphatidate => CDP-diacylglycerol. CTP + Phosphatidate <=> Diphosphate + CDP-diacylglycerol (R01799, EC 2.7.7.41). Catalysed by phosphatidate cytidylyltransferase: LPB03_06685.
2) CDP-diacylglycerol => Phosphatidylserine. CDP-diacylglycerol + L-Serine <=> CMP + Phosphatidylserine (R01800, EC 2.7.8.8). Catalysed by CDP-diacylglycerol---serine O-phosphatidyltransferase: LPB03_03320.
3) Phosphatidylserine => Phosphatidylethanolamine. Phosphatidylserine <=> Phosphatidylethanolamine + CO2 (R02055, EC 4.1.1.65). Catalysed by phosphatidylserine decarboxylase: LPB03_06680.

[Further reactions]
  1,2-Diacyl-sn-glycerol => Phosphatidate. ATP + 1,2-Diacyl-sn-glycerol <=> ADP + Phosphatidate (R02240, EC 2.7.1.107). Catalysed by diacylglycerol kinase (ATP): LPB03_01755.
  sn-Glycero-3-phosphocholine => sn-Glycerol 3-phosphate + Choline. sn-Glycero-3-phosphocholine + H2O <=> Choline + sn-Glycerol 3-phosphate (R01030, EC 3.1.4.46). Catalysed by glycerophosphoryl diester phosphodiesterase: LPB03_12660.
  sn-Glycerol 3-phosphate <=> Glycerone phosphate. sn-Glycerol 3-phosphate + NAD+ <=> Glycerone phosphate + NADH + H+ (R00842, EC 1.1.1.94). Catalysed by glycerol-3-phosphate dehydrogenase (NAD(P)+): LPB03_06605, LPB03_10855.
  1-Acyl-sn-glycerol 3-phosphate => Phosphatidate. Phosphatidate + CoA <=> 1-Acyl-sn-glycerol 3-phosphate + Acyl-CoA (R02241, EC 2.3.1.51). Catalysed by 1-acyl-sn-glycerol-3-phosphate acyltransferase: LPB03_08625, LPB03_12345.
  2,3-Bis-(O-geranylgeranyl)-sn-glycerol 1-phosphate => 2,3-Bis-(O-phytanyl)-sn-glycerol 1-phosphate. 2,3-Bis-(O-phytanyl)-sn-glycerol 1-phosphate + 8 NAD+ <=> 2,3-Bis-(O-geranylgeranyl)-sn-glycerol 1-phosphate + 8 NADH + 8 H+ (R10325, EC 1.3.1.101). Catalysed by digeranylgeranylglycerophospholipid reductase: LPB03_12595, LPB03_16045.
  2,3-Bis-(O-geranylgeranyl)-sn-glycerol 1-phosphate => 2,3-Bis-(O-phytanyl)-sn-glycerol 1-phosphate. 2,3-Bis-(O-phytanyl)-sn-glycerol 1-phosphate + 8 NADP+ <=> 2,3-Bis-(O-geranylgeranyl)-sn-glycerol 1-phosphate + 8 NADPH + 8 H+ (R10326, EC 1.3.1.101). Catalysed by digeranylgeranylglycerophospholipid reductase: LPB03_12595, LPB03_16045.
  2,3-Bis-(O-geranylgeranyl)-sn-glycerol 1-phosphate => 2,3-Bis-(O-phytanyl)-sn-glycerol 1-phosphate. 2,3-Bis-(O-phytanyl)-sn-glycerol 1-phosphate + Acceptor <=> 2,3-Bis-(O-geranylgeranyl)-sn-glycerol 1-phosphate + Reduced acceptor (R10331, EC 1.3.7.11). Catalysed by digeranylgeranylglycerophospholipid reductase: LPB03_12595, LPB03_16045.
  sn-Glycerol 3-phosphate <=> Glycerone phosphate. sn-Glycerol 3-phosphate + NADP+ <=> Glycerone phosphate + NADPH + H+ (R00844, EC 1.1.1.94). Catalysed by glycerol-3-phosphate dehydrogenase (NAD(P)+): LPB03_06605, LPB03_10855.
  sn-Glycerol 3-phosphate <=> Glycerone phosphate. sn-Glycerol 3-phosphate + FAD <=> Glycerone phosphate + FADH2 (R00848, EC 1.1.5.3). Catalysed by glycerol-3-phosphate dehydrogenase: LPB03_10885.
  sn-Glycerol 3-phosphate => CDP-glycerol. CTP + sn-Glycerol 3-phosphate <=> Diphosphate + CDP-glycerol (R00856, EC 2.7.7.39). Catalysed by glycerol-3-phosphate cytidylyltransferase: LPB03_07200.
  CDP-glycerol => sn-Glycerol 3-phosphate. CDP-glycerol + H2O <=> CMP + sn-Glycerol 3-phosphate (R00855, EC 3.6.1.16). Catalysed by manganese-dependent ADP-ribose/CDP-alcohol diphosphatase: LPB03_06815.
  sn-Glycero-3-phosphoethanolamine => Ethanolamine + sn-Glycerol 3-phosphate. sn-Glycero-3-phosphoethanolamine + H2O <=> Ethanolamine + sn-Glycerol 3-phosphate (R01470, EC 3.1.4.46). Catalysed by glycerophosphoryl diester phosphodiesterase: LPB03_12660.
  CDP-diacylglycerol => Phosphatidylglycerophosphate. CDP-diacylglycerol + sn-Glycerol 3-phosphate <=> CMP + Phosphatidylglycerophosphate (R01801, EC 2.7.8.5). Catalysed by CDP-diacylglycerol---glycerol-3-phosphate 3-phosphatidyltransferase: LPB03_04905.
  Phosphatidylglycerol => Cardiolipin. 2 Phosphatidylglycerol <=> Cardiolipin + Glycerol (R07390, EC 2.7.8.-). Catalysed by cardiolipin synthase A/B: LPB03_16445.

Name of this pathway: Glycerophospholipid metabolism - Polaribacter vadi
KEGG pathway pob00564
Class: Metabolism > Lipid metabolism

[Modules complete in this genome]
  Phosphatidylethanolamine (PE) biosynthesis, PA => PS => PE (M00093)
